Molybdopterin biosynthesis in Leishmania donovani

Class: Cofactor biosynthesis. Proteins placed by automatic annotation (unreviewed entries).

Other members. Genes: LdCL_280033500 (A0A3Q8IDC7)
